Metabolic network bigg_iLJ478 of Thermotoga maritima (strain ATCC 43589 / DSM 3109 / JCM 10099 / NBRC 100826 / MSB8): one group of reactions.

- NADH oxidase (NOX): NADH + H(+) + O2 => NAD(+) + H2O2 [cytoplasm]. Genes: TM_1432 and TM_1433

Group: Oxidoreductases: acting on NADH or NADPH (EC 1.6)
